Cysteine and methionine metabolism in Aeromonas bestiarum
Subsystem of Aeromonas_bestiarum_S19_bc19__testmultiplegenomes_RAST_fbamodel_SEED_model (TheMEMOLab/SalmonMicrobialGenomeAtlas_SMGA), a genome-scale metabolic model of Aeromonas bestiarum. It holds 21 reactions and 21 genes.
The model file names no subsystems; reactions are grouped by the subsystem or pathway that their identifiers have in BiGG, VMH, KEGG or MetaCyc, so a group may be only a fragment of its pathway.

1. acetyl CoA L serine O acetyltransferase (rxn00423_c0), EC 2.3.1.30
   Acetyl-CoA + L-Serine => CoA + O-Acetyl-L-serine  (cytosol_0)
   Genes: Aeromonas_bestiarum_S19_bc19__testmultiplegenomes.RAST.CDS.1849

2. O3 acetyl L serine hydrogen sulfide 2 amino 2 carboxyethyltransferase (rxn00649_c0), EC 2.5.1.47, 2.5.1.65
   H2S + O-Acetyl-L-serine => Acetate + L-Cysteine  (cytosol_0)
   Genes: Aeromonas_bestiarum_S19_bc19__testmultiplegenomes.RAST.CDS.282 or Aeromonas_bestiarum_S19_bc19__testmultiplegenomes.RAST.CDS.386

3. O-Acetyl-L-homoserine succinate-lyase (adding cysteine) (rxn02302_c0), EC 2.5.1.48
   L-Cysteine + O-Acetyl-L-homoserine <=> Acetate + H+ + Cystathionine  (cytosol_0)
   Genes: Aeromonas_bestiarum_S19_bc19__testmultiplegenomes.RAST.CDS.1145

4. O3-Acetyl-L-serine acetate-lyase (adding hydrogen sulfide) (rxn02246_c0), EC 2.5.1.47, 2.5.1.48
   H2S2O3 + O-Acetyl-L-serine <=> Acetate + H+ + S-sulfocysteine  (cytosol_0)
   Genes: Aeromonas_bestiarum_S19_bc19__testmultiplegenomes.RAST.CDS.282

5. RXN-721 (rxn28338_c0)
   L-Cysteine + O-Acetyl-L-homoserine <=> Acetate + H+ + (2R)-2-azaniumyl-4-{[(2R)-2-azaniumyl-2-carboxylatoethyl]sulfanyl}butanoate  (cytosol_0)
   Genes: Aeromonas_bestiarum_S19_bc19__testmultiplegenomes.RAST.CDS.1145

6. O Succinyl L homoserine succinate lyase adding cysteine (rxn15395_c0), EC 2.5.1.48, 4.2.99.9
   L-Cysteine + O-Succinyl-L-homoserine <=> Succinate + H+ + (2R)-2-azaniumyl-4-{[(2R)-2-azaniumyl-2-carboxylatoethyl]sulfanyl}butanoate  (cytosol_0)
   Genes: Aeromonas_bestiarum_S19_bc19__testmultiplegenomes.RAST.CDS.1145 or (Aeromonas_bestiarum_S19_bc19__testmultiplegenomes.RAST.CDS.2171 or Aeromonas_bestiarum_S19_bc19__testmultiplegenomes.RAST.CDS.2170)

7. L-Cysteine:2-oxoglutarate aminotransferase (rxn00647_c0), EC 2.6.1.1, 2.6.1.3
   2-Oxoglutarate + L-Cysteine <=> L-Glutamate + Mercaptopyruvate  (cytosol_0)
   Genes: Aeromonas_bestiarum_S19_bc19__testmultiplegenomes.RAST.CDS.2289 or Aeromonas_bestiarum_S19_bc19__testmultiplegenomes.RAST.CDS.2471 or Aeromonas_bestiarum_S19_bc19__testmultiplegenomes.RAST.CDS.3453

8. S-Adenosyl-L-homocysteine homocysteinylribohydrolase (rxn00143_c0), EC 3.2.2.9
   H2O + S-Adenosyl-homocysteine <=> Adenine + S-Ribosylhomocysteine  (cytosol_0)
   Genes: Aeromonas_bestiarum_S19_bc19__testmultiplegenomes.RAST.CDS.8

9. Methylthioadenosine methylthioribohydrolase (rxn01021_c0), EC 3.2.2.16, 3.2.2.9
   H2O + 5-Methylthioadenosine <=> Adenine + 5-Methylthio-D-ribose  (cytosol_0)
   Genes: Aeromonas_bestiarum_S19_bc19__testmultiplegenomes.RAST.CDS.8 and Aeromonas_bestiarum_S19_bc19__testmultiplegenomes.RAST.CDS.8

10. O acetyl L homoserine hydrogen sulfide S 3 amino 3 carboxypropyltransferase (rxn00952_c0), EC 2.5.1.49, 4.2.99.10
   H2S + O-Acetyl-L-homoserine => Acetate + Homocysteine  (cytosol_0)
   Genes: Aeromonas_bestiarum_S19_bc19__testmultiplegenomes.RAST.CDS.2170 or Aeromonas_bestiarum_S19_bc19__testmultiplegenomes.RAST.CDS.2171

11. 5 Methyltetrahydropteroyltri L glutamate L homocysteine S methyltransferase (rxn03052_c0), EC 2.1.1.14
   Homocysteine + 5-Methyltetrahydropteroyltri-L-glutamate <=> L-Methionine + Tetrahydropteroyltri-L-glutamate  (cytosol_0)
   Genes: Aeromonas_bestiarum_S19_bc19__testmultiplegenomes.RAST.CDS.3736

12. ATP L methionine S adenosyltransferase (rxn00126_c0), EC 2.5.1.6
   H2O + ATP + L-Methionine => Phosphate + PPi + S-Adenosyl-L-methionine + H+  (cytosol_0)
   Genes: Aeromonas_bestiarum_S19_bc19__testmultiplegenomes.RAST.CDS.491

13. L-methionine:oxidized-thioredoxin S-oxidoreductase (rxn06077_c0), EC 1.8.4.13, 1.8.4.14
   H2O + L-Methionine + trdox <=> L-Methionine S-oxide + trdrd  (cytosol_0)
   Genes: (Aeromonas_bestiarum_S19_bc19__testmultiplegenomes.RAST.CDS.4429 or Aeromonas_bestiarum_S19_bc19__testmultiplegenomes.RAST.CDS.236) or Aeromonas_bestiarum_S19_bc19__testmultiplegenomes.RAST.CDS.4058

14. O acetyl L homoserine acetate lyase L homocysteine forming (rxn06078_c0)
   H2S2O3 + O-Acetyl-L-homoserine + trdrd => Acetate + H+ + Sulfite + Homocysteine + trdox  (cytosol_0)
   Genes: Aeromonas_bestiarum_S19_bc19__testmultiplegenomes.RAST.CDS.2170 or Aeromonas_bestiarum_S19_bc19__testmultiplegenomes.RAST.CDS.2171

15. 5-Methyltetrahydrofolate:L-homocysteine S-methyltransferase (rxn00693_c0), EC 2.1.1.13
   Homocysteine + 5-Methyltetrahydrofolate <=> L-Methionine + Tetrahydrofolate  (cytosol_0)
   Genes: Aeromonas_bestiarum_S19_bc19__testmultiplegenomes.RAST.CDS.2089

16. L methionine methanethiol lyase deaminating2 oxobutanoate forming (rxn00456_c0), EC 4.4.1.11
   H2O + L-Methionine <=> NH3 + 2-Oxobutyrate + MTTL  (cytosol_0)
   Genes: Aeromonas_bestiarum_S19_bc19__testmultiplegenomes.RAST.CDS.3725

17. S-Adenosyl-L-homocysteine hydrolase (rxn00141_c0), EC 3.3.1.1
   H2O + S-Adenosyl-homocysteine <=> Homocysteine + Adenosine  (cytosol_0)
   Genes: Aeromonas_bestiarum_S19_bc19__testmultiplegenomes.RAST.CDS.138

18. S-Adenosylmethioninamine:putrescine 3-aminopropyltransferase (rxn01406_c0), EC 2.5.1.16
   Putrescine + S-Adenosylmethioninamine => H+ + 5-Methylthioadenosine + Spermidine  (cytosol_0)
   Genes: Aeromonas_bestiarum_S19_bc19__testmultiplegenomes.RAST.CDS.3531 or Aeromonas_bestiarum_S19_bc19__testmultiplegenomes.RAST.CDS.1936

19. Succinyl-CoA:L-homoserine O-succinyltransferase (rxn01304_c0), EC 2.3.1.46
   Succinyl-CoA + L-Homoserine => CoA + O-Succinyl-L-homoserine  (cytosol_0)
   Genes: Aeromonas_bestiarum_S19_bc19__testmultiplegenomes.RAST.CDS.2153

20. O4 succinyl L homoserine hydrogen sulfide S 3 amino 3 carboxypropyltransferase (rxn05957_c0), EC 2.5.1.-, 2.5.1.48
   H2S + O-Succinyl-L-homoserine => Succinate + Homocysteine  (cytosol_0)
   Genes: Aeromonas_bestiarum_S19_bc19__testmultiplegenomes.RAST.CDS.1145 or (Aeromonas_bestiarum_S19_bc19__testmultiplegenomes.RAST.CDS.2171 or Aeromonas_bestiarum_S19_bc19__testmultiplegenomes.RAST.CDS.2170)

21. O Succinyl L homoserine succinate lyase deaminating 2 oxobutanoate forming (rxn00740_c0), EC 2.5.1.48, 4.3.1.-
   H2O + O-Succinyl-L-homoserine => NH3 + Succinate + H+ + 2-Oxobutyrate  (cytosol_0)
   Genes: Aeromonas_bestiarum_S19_bc19__testmultiplegenomes.RAST.CDS.1145

Genes: Aeromonas_bestiarum_S19_bc19__testmultiplegenomes.RAST.CDS.1849, Aeromonas_bestiarum_S19_bc19__testmultiplegenomes.RAST.CDS.8, Aeromonas_bestiarum_S19_bc19__testmultiplegenomes.RAST.CDS.282, Aeromonas_bestiarum_S19_bc19__testmultiplegenomes.RAST.CDS.386, Aeromonas_bestiarum_S19_bc19__testmultiplegenomes.RAST.CDS.1145, Aeromonas_bestiarum_S19_bc19__testmultiplegenomes.RAST.CDS.2171, Aeromonas_bestiarum_S19_bc19__testmultiplegenomes.RAST.CDS.2170, Aeromonas_bestiarum_S19_bc19__testmultiplegenomes.RAST.CDS.3736, Aeromonas_bestiarum_S19_bc19__testmultiplegenomes.RAST.CDS.491, Aeromonas_bestiarum_S19_bc19__testmultiplegenomes.RAST.CDS.2289, Aeromonas_bestiarum_S19_bc19__testmultiplegenomes.RAST.CDS.2471, Aeromonas_bestiarum_S19_bc19__testmultiplegenomes.RAST.CDS.3453, Aeromonas_bestiarum_S19_bc19__testmultiplegenomes.RAST.CDS.4429, Aeromonas_bestiarum_S19_bc19__testmultiplegenomes.RAST.CDS.236, Aeromonas_bestiarum_S19_bc19__testmultiplegenomes.RAST.CDS.4058, Aeromonas_bestiarum_S19_bc19__testmultiplegenomes.RAST.CDS.3725, Aeromonas_bestiarum_S19_bc19__testmultiplegenomes.RAST.CDS.2089, Aeromonas_bestiarum_S19_bc19__testmultiplegenomes.RAST.CDS.3531, Aeromonas_bestiarum_S19_bc19__testmultiplegenomes.RAST.CDS.1936, Aeromonas_bestiarum_S19_bc19__testmultiplegenomes.RAST.CDS.138, Aeromonas_bestiarum_S19_bc19__testmultiplegenomes.RAST.CDS.2153